# Glyoxylate and dicarboxylate metabolism - Salinimicrobium sp. 3283s
KEGG pathway sazs00630
Organism: Salinimicrobium sp. 3283s (Prokaryotes > Bacteria > Bacteroidota > Salinimicrobium)
Projected from a reference pathway through KEGG orthologs, so not all of it need apply to this organism.
Only part of this genome's gene assignments is listed here.
Class: Metabolism > Carbohydrate metabolism

## Propanoyl-CoA metabolism, propanoyl-CoA => succinyl-CoA (module M00741, partly present)
Step 1: Propanoyl-CoA => (S)-Methylmalonyl-CoA. ATP + Propanoyl-CoA + HCO3- <=> ADP + Orthophosphate + (S)-Methylmalonyl-CoA (R01859, EC 6.4.1.3). Catalysed by propionyl-CoA carboxylase beta subunit: VS868_13755.
Step 2: (S)-Methylmalonyl-CoA => (R)-Methylmalonyl-CoA. (R)-Methylmalonyl-CoA <=> (S)-Methylmalonyl-CoA (R02765, EC 5.1.99.1). Catalysed by methylmalonyl-CoA/ethylmalonyl-CoA epimerase: mce (VS868_06660), mce (VS868_07975).
Step 3: (R)-Methylmalonyl-CoA <=> Succinyl-CoA (R00833, EC 5.4.99.2). Catalysed by methylmalonyl-CoA mutase: VS868_00375.

## Further reactions
(2S)-Ethylmalonyl-CoA <=> (2R)-Ethylmalonyl-CoA (R09979, EC 5.1.99.1). Catalysed by methylmalonyl-CoA/ethylmalonyl-CoA epimerase: mce.
Glycine => L-Serine. 5,10-Methylenetetrahydrofolate + Glycine + H2O <=> Tetrahydrofolate + L-Serine (R00945, EC 2.1.2.1). Catalysed by glycine hydroxymethyltransferase: glyA (VS868_16155).
Hydroxypyruvate => D-Glycerate. D-Glycerate + NAD+ <=> Hydroxypyruvate + NADH + H+ (R01388, EC 1.1.1.81). Catalysed by glyoxylate/hydroxypyruvate reductase: VS868_03990.
Hydroxypyruvate => D-Glycerate. D-Glycerate + NADP+ <=> Hydroxypyruvate + NADPH + H+ (R01392, EC 1.1.1.79, 1.1.1.81). Catalysed by glyoxylate/hydroxypyruvate reductase: VS868_03990.
Glycine => Ammonia. Glycine + Tetrahydrofolate + NAD+ <=> 5,10-Methylenetetrahydrofolate + Ammonia + CO2 + NADH + H+ (R01221, EC 1.4.1.27). Catalysed by glycine cleavage system P protein (glycine dehydrogenase): gcvP (VS868_09980); dihydrolipoyl dehydrogenase: lpdA (VS868_00895), lpdA (VS868_02030), lpdA (VS868_06290); glycine cleavage system T protein (aminomethyltransferase): gcvT (VS868_01650); glycine cleavage system H protein: gcvH (VS868_05105).
(S)-Malate <=> Glyoxylate. (S)-Malate + CoA <=> Acetyl-CoA + H2O + Glyoxylate (R00472, EC 2.3.3.9). Catalysed by malate synthase: aceB (VS868_13050).
(S)-Malate <=> Oxaloacetate. (S)-Malate + NAD+ <=> Oxaloacetate + NADH + H+ (R00342, EC 1.1.1.37). Catalysed by malate dehydrogenase: mdh (VS868_10420).
Glycolate <=> Glyoxylate. Glycolate + NADP+ <=> Glyoxylate + NADPH + H+ (R00465, EC 1.1.1.79). Catalysed by glyoxylate/hydroxypyruvate reductase: VS868_03990.
Acetate => Acetyl-CoA. ATP + Acetate + CoA <=> AMP + Diphosphate + Acetyl-CoA (R00235, EC 6.2.1.1). Catalysed by acetyl-CoA synthetase: acs (VS868_14380).
N-Formylderivatives => Formate. 10-Formyltetrahydrofolate + H2O <=> Formate + Tetrahydrofolate (R00944, EC 3.5.1.10). Catalysed by formyltetrahydrofolate deformylase: purU (VS868_12210).

## Modules complete in this genome
Glyoxylate cycle (M00012)
Glycine cleavage system (M00621)
